One subsystem of EMBL GEMs Actinoplanes utahensis NRRL 12052, a genome-scale metabolic model of Actinoplanes utahensis NRRL 12052: 7 reactions and 3 genes.
The model file names no subsystems; reactions are grouped by the subsystem or pathway that their identifiers have in BiGG, VMH, KEGG or MetaCyc, so a group may be only a fragment of its pathway.

- 4-Hydroxybenzaldehyde [extracellular space] <-> 4-Hydroxybenzaldehyde [periplasm]. 4-hydroxybenzaldehyde transport via diffusion (extracellular to periplasm), no gene assigned.
- Benzyl alcohol [periplasm] <-> Benzyl alcohol [extracellular space]. Benzyl alcohol transport via diffusion (extraorganism to periplasm), no gene assigned.
- Choline sulfate [extracellular space] <-> Choline sulfate [periplasm]. CHOLS LPAREN ex RPAREN, encoded by WP_043521728.1.
- Deoxyadenosine [extracellular space] <-> Deoxyadenosine [periplasm]. Deoxyadenosine transport via diffusion (extracellular to periplasm), no gene assigned.
- Deoxycytidine [extracellular space] <-> Deoxycytidine [periplasm]. Deoxycytidine transport via diffusion (extracellular to periplasm), no gene assigned.
- 4-Hydroxyphenylacetate [extracellular space] <-> 4-Hydroxyphenylacetate [periplasm]. 4-hydroxyphenylacetate transport via diffusion (extracellular to periplasm), encoded by WP_043523013.1 or WP_043533124.1.
- Protoheme [periplasm] -> Protoheme [extracellular space]. Protoheme transport irreversible out via diffusion (periplasm to extracellular), no gene assigned.

Genes: WP_043521728.1, WP_043523013.1, WP_043533124.1

Subsystem: Transport, Outer Membrane